A KEGG organism pathway
Organism: Aquila chrysaetos chrysaetos (golden eagle) (Eukaryotes > Animals > Birds > Accipitriformes)
Projected from a reference pathway through KEGG orthologs, so not all of it need apply to this organism.

Reactions
- Nicotinate D-ribonucleotide <=> Deamino-NAD+. ATP + Nicotinate D-ribonucleotide <=> Diphosphate + Deamino-NAD+ (R03005, EC 2.7.7.1, 2.7.7.18). Catalysed by nicotinamide mononucleotide adenylyltransferase: NMNAT1 (115343400), NMNAT3 (115347186), NMNAT2 (115349363).
- Deamino-NAD+ => NAD+. ATP + Deamino-NAD+ + L-Glutamine + H2O <=> AMP + Diphosphate + NAD+ + L-Glutamate (R00257, EC 6.3.5.1). Catalysed by NAD+ synthase (glutamine-hydrolysing): NADSYN1 (115351754).
- Nicotinate D-ribonucleotide <=> Nicotinate. Nicotinate D-ribonucleotide + Diphosphate + ADP + Orthophosphate <=> Nicotinate + 5-Phospho-alpha-D-ribose 1-diphosphate + ATP + H2O + H+ (R01724, EC 6.3.4.21). Catalysed by nicotinate phosphoribosyltransferase: NAPRT (115340370).
- Nicotinate D-ribonucleotide => Nicotinate D-ribonucleoside. Nicotinate D-ribonucleotide + H2O <=> Nicotinate D-ribonucleoside + Orthophosphate (R03346, EC 3.1.3.5). Catalysed by 5'-nucleotidase: NT5M (115335942), NT5C (115341008), NT5C2 (115347924), 115349851, 115351084, NT5C1A (115351504), 115351637; 5'-nucleotidase: NT5E (115353468).
- Nicotinate D-ribonucleoside <=> Nicotinate. Nicotinate D-ribonucleoside + Orthophosphate <=> Nicotinate + alpha-D-Ribose 1-phosphate + H+ (R02295, EC 2.4.2.1). Catalysed by purine-nucleoside phosphorylase: PNP (115346418).
- Nicotinate D-ribonucleoside => Nicotinate D-ribonucleotide. Nicotinate D-ribonucleotide + ADP <=> Nicotinate D-ribonucleoside + ATP (R03347, EC 2.7.1.173). Catalysed by nicotinamide/nicotinate riboside kinase: NMRK1 (115336691), 115341497, NMRK2 (115349321).
- Deamino-NAD+ => Nicotinate D-ribonucleotide. Deamino-NAD+ + H2O <=> AMP + Nicotinate D-ribonucleotide (R03004, EC 3.6.1.22, 3.6.1.9). Catalysed by ectonucleotide pyrophosphatase/phosphodiesterase family member 1/3: 115344745, 115344872; NAD+ diphosphatase: NUDT12 (115336561), NUDT13 (115347920).
- NAD+ => Nicotinamide. NAD+ + H2O <=> Nicotinamide + ADP-ribose (R00102, EC 3.2.2.6). Catalysed by ADP-ribosyl cyclase 1: CD38 (115342015); ADP-ribosyl cyclase 2: BST1 (115341987); NAD(+) hydrolase SARM1: SARM1 (115347417).
- Nicotinamide => 1-Methylnicotinamide. S-Adenosyl-L-methionine + Nicotinamide + H+ <=> S-Adenosyl-L-homocysteine + 1-Methylnicotinamide (R01269, EC 2.1.1.1). Catalysed by nicotinamide N-methyltransferase: NNMT (115344226).
- 1-Methylnicotinamide => N1-Methyl-4-pyridone-5-carboxamide. 1-Methylnicotinamide + Oxygen + H2O <=> N1-Methyl-4-pyridone-5-carboxamide + Hydrogen peroxide + H+ (R04085, EC 1.2.3.1). Catalysed by aldehyde oxidase: AOX1 (115342961).
- 1-Methylnicotinamide => N1-Methyl-2-pyridone-5-carboxamide. 1-Methylnicotinamide + Oxygen + H2O <=> N1-Methyl-2-pyridone-5-carboxamide + Hydrogen peroxide + H+ (R08408, EC 1.2.3.1). Catalysed by aldehyde oxidase: AOX1.
- NAD+ => Nicotinamide D-ribonucleotide. NAD+ + H2O <=> AMP + Nicotinamide D-ribonucleotide (R00103, EC 3.6.1.22, 3.6.1.9). Catalysed by ectonucleotide pyrophosphatase/phosphodiesterase family member 1/3: 115344745, 115344872; NAD+ diphosphatase: NUDT12, NUDT13.
- Nicotinamide D-ribonucleotide <=> NAD+. ATP + Nicotinamide D-ribonucleotide <=> Diphosphate + NAD+ (R00137, EC 2.7.7.1, 2.7.7.18). Catalysed by nicotinamide mononucleotide adenylyltransferase: NMNAT1, NMNAT3, NMNAT2.
- NAD+ => NADP+. ATP + NAD+ <=> ADP + NADP+ (R00104, EC 2.7.1.23). Catalysed by NAD+ kinase: NADK2 (115336925), NADK (115342748), 121233029.
- NADP+ => Nicotinamide. NADP+ + Nicotinate <=> Nicotinamide + Nicotinic acid adenine dinucleotide phosphate (R00119, EC 2.4.99.20). Catalysed by ADP-ribosyl cyclase 1: CD38; ADP-ribosyl cyclase 2: BST1.
- NAD+ => Nicotinamide. NAD+ + Histone N6-acetyl-L-lysine + H2O <=> Nicotinamide + Histone-L-lysine + O-Acetyl-ADP-ribose + H+ (R10633, EC 2.3.1.286). Catalysed by NAD-dependent protein deacetylase sirtuin 1: SIRT1 (115347961); NAD-dependent protein deacetylase sirtuin 2: SIRT2 (115338166); NAD-dependent protein deacetylase sirtuin 3: SIRT3 (115351893); NAD-dependent protein deacetylase/lipoamidase sirtuin 4: SIRT4 (115346625); NAD-dependent protein deacetylase sirtuin 5: SIRT5 (115352895); NAD-dependent protein deacetylase sirtuin 6: SIRT6 (115349309); NAD-dependent protein deacetylase sirtuin 7: SIRT7 (115342314).
- NAD+ => Nicotinamide. NAD+ + Protein N6-acetyl-L-lysine + H2O <=> Nicotinamide + Protein lysine + O-Acetyl-ADP-ribose + H+ (R10634, EC 2.3.1.286). Catalysed by NAD-dependent protein deacetylase sirtuin 1: SIRT1; NAD-dependent protein deacetylase sirtuin 2: SIRT2; NAD-dependent protein deacetylase sirtuin 3: SIRT3; NAD-dependent protein deacetylase/lipoamidase sirtuin 4: SIRT4; NAD-dependent protein deacetylase sirtuin 5: SIRT5; NAD-dependent protein deacetylase sirtuin 6: SIRT6; NAD-dependent protein deacetylase sirtuin 7: SIRT7.
- NAD+ <=> NADP+. NADPH + NAD+ + H+ <=> NADP+ + NADH + H+ (R13176, EC 7.1.1.1). Catalysed by proton-translocating NAD(P)+ transhydrogenase: NNT (115336855), 121232753.
- Nicotinamide D-ribonucleotide <=> Nicotinamide. Nicotinamide D-ribonucleotide + Diphosphate <=> Nicotinamide + 5-Phospho-alpha-D-ribose 1-diphosphate (R01271, EC 2.4.2.12). Catalysed by nicotinamide phosphoribosyltransferase: NAMPT (115341445).
- Nicotinamide D-ribonucleotide => Nicotinamide-beta-riboside. Nicotinamide D-ribonucleotide + H2O <=> Nicotinamide-beta-riboside + Orthophosphate (R02323, EC 3.1.3.5). Catalysed by 5'-nucleotidase: NT5M, NT5C, NT5C2, 115349851, 115351084, NT5C1A, 115351637; 5'-nucleotidase: NT5E.
- Nicotinamide-beta-riboside <=> Nicotinamide. Nicotinamide-beta-riboside + Orthophosphate <=> Nicotinamide + alpha-D-Ribose 1-phosphate (R02294, EC 2.4.2.1). Catalysed by purine-nucleoside phosphorylase: PNP.
- Nicotinamide-beta-riboside => Nicotinamide D-ribonucleotide. ATP + Nicotinamide-beta-riboside <=> ADP + Nicotinamide D-ribonucleotide (R02324, EC 2.7.1.22). Catalysed by nicotinamide/nicotinate riboside kinase: NMRK1, 115341497, NMRK2.

This pathway is Nicotinate and nicotinamide metabolism - Aquila chrysaetos chrysaetos (golden eagle).
KEGG pathway achc00760
Class: Metabolism > Metabolism of cofactors and vitamins
